# Tyrosine metabolism - Desmodus rotundus (common vampire bat)
KEGG pathway dro00350
Organism: Desmodus rotundus (common vampire bat) (Eukaryotes > Animals > Mammals > Chiroptera)
Derived from the reference map by orthology, which does not show that the pathway is active here.
Class: Metabolism > Amino acid metabolism

## Tyrosine degradation, tyrosine => homogentisate (module M00044, complete in this genome)
(1) L-Tyrosine => 3-(4-Hydroxyphenyl)pyruvate. L-Tyrosine + 2-Oxoglutarate <=> 3-(4-Hydroxyphenyl)pyruvate + L-Glutamate (R00734, EC 2.6.1.1, 2.6.1.5). Catalysed by tyrosine aminotransferase: TAT (112300770); aspartate aminotransferase, cytoplasmic: GOT1 (112300403), GOT1L1 (112306693); aspartate aminotransferase, mitochondrial: GOT2 (112296643). Alternatively: L-Tyrosine + H2O + Oxygen <=> 3-(4-Hydroxyphenyl)pyruvate + Ammonia + Hydrogen peroxide (R00729, EC 1.4.3.2). Catalysed by L-amino-acid oxidase: IL4I1 (112310093).
(2) 3-(4-Hydroxyphenyl)pyruvate => Homogentisate. 3-(4-Hydroxyphenyl)pyruvate + Oxygen <=> Homogentisate + CO2 (R02521, EC 1.13.11.27). Catalysed by 4-hydroxyphenylpyruvate dioxygenase: HPD (112310645).
(3) Homogentisate => 4-Maleylacetoacetate. Homogentisate + Oxygen <=> 4-Maleylacetoacetate (R02519, EC 1.13.11.5). Catalysed by homogentisate 1,2-dioxygenase: HGD (112320542).
(4) 4-Maleylacetoacetate <=> 4-Fumarylacetoacetate (R03181, EC 5.2.1.2). Catalysed by maleylacetoacetate isomerase: GSTZ1 (112311393).
(5) 4-Fumarylacetoacetate => Acetoacetate + Fumarate. Acetoacetate + Fumarate <=> 4-Fumarylacetoacetate + H2O (R01364, EC 3.7.1.2). Catalysed by fumarylacetoacetase: FAH (112305994).

## Catecholamine biosynthesis, tyrosine => dopamine => noradrenaline => adrenaline (module M00042, complete in this genome)
(1) L-Tyrosine => 3,4-Dihydroxy-L-phenylalanine. L-Tyrosine + Oxygen <=> 3,4-Dihydroxy-L-phenylalanine + H2O (R00731, EC 1.14.18.1). Catalysed by tyrosinase: TYR (112316020). Alternatively: Tetrahydrobiopterin + L-Tyrosine + Oxygen <=> 3,4-Dihydroxy-L-phenylalanine + Dihydrobiopterin + H2O (R01815, EC 1.14.16.2). Catalysed by tyrosine 3-monooxygenase: TH (112317145).
(2) 3,4-Dihydroxy-L-phenylalanine => Dopamine. 3,4-Dihydroxy-L-phenylalanine <=> Dopamine + CO2 (R02080, EC 4.1.1.28). Catalysed by aromatic-L-amino-acid/L-tryptophan decarboxylase: DDC (112307000).
(3) Dopamine => L-Noradrenaline. Dopamine + 2 Ascorbate + Oxygen <=> L-Noradrenaline + 2 Monodehydroascorbate + H2O (R02535, EC 1.14.17.1). Catalysed by dopamine beta-monooxygenase: DBH (112306436).
(4) L-Noradrenaline => L-Adrenaline. S-Adenosyl-L-methionine + L-Noradrenaline <=> S-Adenosyl-L-homocysteine + L-Adrenaline (R02533, EC 2.1.1.28). Catalysed by phenylethanolamine N-methyltransferase: PNMT (112316421).

## Thyroid hormone biosynthesis, tyrosine => triiodothyronine/thyroxine (module M00043, complete in this genome)
(1) L-Tyrosine => 3-Iodo-L-tyrosine. Hydroiodic acid + 3-Iodo-L-tyrosine <=> Iodine + L-Tyrosine (R03539, EC 1.11.1.8). Catalysed by thyroid peroxidase: TPO (112298003).
(2) 3-Iodo-L-tyrosine => 3,5-Diiodo-L-tyrosine. Hydroiodic acid + 3,5-Diiodo-L-tyrosine <=> 3-Iodo-L-tyrosine + Iodine (R03973, EC 1.11.1.8). Catalysed by thyroid peroxidase: TPO.
(3) 3,5-Diiodo-L-tyrosine => Triiodothyronine. 3-Iodo-L-tyrosine + 3,5-Diiodo-L-tyrosine + Hydrogen peroxide <=> Triiodothyronine + Dehydroalanine + 2 H2O (R03953, EC 1.11.1.8). Catalysed by thyroid peroxidase: TPO.
(4) From the product of step 2: 3,5-Diiodo-L-tyrosine => Thyroxine. 2 3,5-Diiodo-L-tyrosine + Hydrogen peroxide <=> Thyroxine + Dehydroalanine + 2 H2O (R03208, EC 1.11.1.8). Catalysed by thyroid peroxidase: TPO.

## Further reactions
3,4-Dihydroxyphenylacetaldehyde => 3,4-Dihydroxyphenylacetate. 3,4-Dihydroxyphenylacetaldehyde + NAD+ + H2O <=> 3,4-Dihydroxyphenylacetate + NADH + H+ (R03300, EC 1.2.1.5). Catalysed by aldehyde dehydrogenase (NAD(P)+): ALDH3A1 (112308779), ALDH3B1 (112317127), 112317149.
3,4-Dihydroxyphenylacetate => Homovanillate. S-Adenosyl-L-methionine + 3,4-Dihydroxyphenylacetate <=> S-Adenosyl-L-homocysteine + Homovanillate (R03304, EC 2.1.1.6). Catalysed by catechol O-methyltransferase: COMT (112301913), 112315983.
3,4-Dihydroxyphenylacetaldehyde => 3,4-Dihydroxyphenylacetate. 3,4-Dihydroxyphenylacetaldehyde + NADP+ + H2O <=> 3,4-Dihydroxyphenylacetate + NADPH + H+ (R03302, EC 1.2.1.5). Catalysed by aldehyde dehydrogenase (NAD(P)+): ALDH3A1, ALDH3B1, 112317149.
L-Dopachrome <=> 5,6-Dihydroxyindole-2-carboxylate (R03673, EC 5.3.3.12). Catalysed by dopachrome tautomerase: DCT (112310734).
5,6-Dihydroxyindole-2-carboxylate => 5,6-Indolequinone-2-carboxylic acid. 2 5,6-Dihydroxyindole-2-carboxylate + Oxygen <=> 2 5,6-Indolequinone-2-carboxylic acid + 2 H2O (R08965, EC 1.14.18.-). Catalysed by tyrosinase-related protein 1: TYRP1 (112302856).
5,6-Dihydroxyindole => Indole-5,6-quinone. 2 5,6-Dihydroxyindole + Oxygen <=> 2 Indole-5,6-quinone + 2 H2O (R04884, EC 1.14.18.1). Catalysed by tyrosinase: TYR.
L-Tyrosine => Tyramine. L-Tyrosine <=> Tyramine + CO2 (R00736, EC 4.1.1.28). Catalysed by aromatic-L-amino-acid/L-tryptophan decarboxylase: DDC.
Tyramine => 4-Hydroxyphenylacetaldehyde. Tyramine + H2O + Oxygen <=> 4-Hydroxyphenylacetaldehyde + Ammonia + Hydrogen peroxide (R02382, EC 1.4.3.21, 1.4.3.4). Catalysed by monoamine oxidase: MAOA (112322414), MAOB (112322431); primary-amine oxidase: AOC2 (112298577), AOC3 (112298581), 112298761.
4-Hydroxyphenylacetaldehyde <=> 4-Hydroxyphenylacetate. 4-Hydroxyphenylacetaldehyde + NAD+ + H2O <=> 4-Hydroxyphenylacetate + NADH + H+ (R02695, EC 1.2.1.5). Catalysed by aldehyde dehydrogenase (NAD(P)+): ALDH3A1, ALDH3B1, 112317149.
3-Fumarylpyruvate => Pyruvate + Fumarate. 3-Fumarylpyruvate + H2O <=> Fumarate + Pyruvate (R01085, EC 3.7.1.5). Catalysed by acylpyruvate hydrolase: FAHD1 (112298472).
Gentisate aldehyde => 2,5-Dihydroxybenzoate. 2,5-Dihydroxybenzoate + Hydrogen peroxide <=> Gentisate aldehyde + Oxygen + H2O (R02657, EC 1.2.3.1). Catalysed by aldehyde oxidase: 112307752.
4-Hydroxyphenylacetaldehyde <=> 4-Hydroxyphenylacetate. 4-Hydroxyphenylacetaldehyde + NADP+ + H2O <=> 4-Hydroxyphenylacetate + NADPH + H+ (R02697, EC 1.2.1.5). Catalysed by aldehyde dehydrogenase (NAD(P)+): ALDH3A1, ALDH3B1, 112317149.
L-Tyrosine => Dopaquinone. 3,4-Dihydroxy-L-phenylalanine + L-Tyrosine + Oxygen <=> Dopaquinone + 3,4-Dihydroxy-L-phenylalanine + H2O (R02078, EC 1.14.18.1). Catalysed by tyrosinase: TYR.
3-(4-Hydroxyphenyl)pyruvate <=> 2-Hydroxy-3-(4-hydroxyphenyl)propenoate (R03342, EC 5.3.2.1). Catalysed by phenylpyruvate tautomerase: MIF (112310715).
Dopamine => 3,4-Dihydroxyphenylacetaldehyde. Dopamine + H2O + Oxygen <=> 3,4-Dihydroxyphenylacetaldehyde + Ammonia + Hydrogen peroxide (R04300, EC 1.4.3.21, 1.4.3.4). Catalysed by monoamine oxidase: MAOA, MAOB; primary-amine oxidase: AOC2, AOC3, 112298761.
Dopamine => 3-Methoxytyramine. S-Adenosyl-L-methionine + Dopamine <=> S-Adenosyl-L-homocysteine + 3-Methoxytyramine (R04301, EC 2.1.1.6). Catalysed by catechol O-methyltransferase: COMT, 112315983.
3-Methoxytyramine => 3-Methoxy-4-hydroxyphenylacetaldehyde. 3-Methoxytyramine + H2O + Oxygen <=> 3-Methoxy-4-hydroxyphenylacetaldehyde + Hydrogen peroxide + Ammonia (R04890, EC 1.4.3.4). Catalysed by monoamine oxidase: MAOA, MAOB.
3-Methoxy-4-hydroxyphenylacetaldehyde => Homovanillate. 3-Methoxy-4-hydroxyphenylacetaldehyde + NAD+ + H2O <=> Homovanillate + NADH + H+ (R04888, EC 1.2.1.5). Catalysed by aldehyde dehydrogenase (NAD(P)+): ALDH3A1, ALDH3B1, 112317149.
3-Methoxy-4-hydroxyphenylacetaldehyde => Homovanillate. 3-Methoxy-4-hydroxyphenylacetaldehyde + NADP+ + H2O <=> Homovanillate + NADPH + H+ (R04889, EC 1.2.1.5). Catalysed by aldehyde dehydrogenase (NAD(P)+): ALDH3A1, ALDH3B1, 112317149.
L-Noradrenaline => 3,4-Dihydroxymandelaldehyde. L-Noradrenaline + H2O + Oxygen <=> 3,4-Dihydroxymandelaldehyde + Ammonia + Hydrogen peroxide (R02532, EC 1.4.3.4). Catalysed by monoamine oxidase: MAOA, MAOB.
3,4-Dihydroxymandelaldehyde <=> 3,4-Dihydroxymandelate. 3,4-Dihydroxymandelaldehyde + NAD+ + H2O <=> 3,4-Dihydroxymandelate + NADH + H+ (R04882, EC 1.2.1.5). Catalysed by aldehyde dehydrogenase (NAD(P)+): ALDH3A1, ALDH3B1, 112317149.
3,4-Dihydroxymandelate <=> 3-Methoxy-4-hydroxymandelate. S-Adenosyl-L-methionine + 3,4-Dihydroxymandelate <=> S-Adenosyl-L-homocysteine + 3-Methoxy-4-hydroxymandelate (R04887, EC 2.1.1.6). Catalysed by catechol O-methyltransferase: COMT, 112315983.
3,4-Dihydroxymandelaldehyde <=> 3,4-Dihydroxymandelate. 3,4-Dihydroxymandelaldehyde + NADP+ + H2O <=> 3,4-Dihydroxymandelate + NADPH + H+ (R04883, EC 1.2.1.5). Catalysed by aldehyde dehydrogenase (NAD(P)+): ALDH3A1, ALDH3B1, 112317149.
L-Noradrenaline => L-Normetanephrine. S-Adenosyl-L-methionine + L-Noradrenaline <=> S-Adenosyl-L-homocysteine + L-Normetanephrine (R02534, EC 2.1.1.6). Catalysed by catechol O-methyltransferase: COMT, 112315983.
L-Normetanephrine => 3-Methoxy-4-hydroxyphenylglycolaldehyde. L-Normetanephrine + H2O + Oxygen <=> 3-Methoxy-4-hydroxyphenylglycolaldehyde + Ammonia + Hydrogen peroxide (R04893, EC 1.4.3.4). Catalysed by monoamine oxidase: MAOA, MAOB.
3-Methoxy-4-hydroxyphenylglycolaldehyde => 3-Methoxy-4-hydroxymandelate. 3-Methoxy-4-hydroxyphenylglycolaldehyde + NAD+ + H2O <=> 3-Methoxy-4-hydroxymandelate + NADH + H+ (R04891, EC 1.2.1.5). Catalysed by aldehyde dehydrogenase (NAD(P)+): ALDH3A1, ALDH3B1, 112317149.
3-Methoxy-4-hydroxyphenylglycolaldehyde => 3-Methoxy-4-hydroxymandelate. 3-Methoxy-4-hydroxyphenylglycolaldehyde + NADP+ + H2O <=> 3-Methoxy-4-hydroxymandelate + NADPH + H+ (R04892, EC 1.2.1.5). Catalysed by aldehyde dehydrogenase (NAD(P)+): ALDH3A1, ALDH3B1, 112317149.
L-Adrenaline => 3,4-Dihydroxymandelaldehyde. L-Adrenaline + H2O + Oxygen <=> 3,4-Dihydroxymandelaldehyde + Methylamine + Hydrogen peroxide (R02919, EC 1.4.3.4). Catalysed by monoamine oxidase: MAOA, MAOB.
L-Adrenaline => L-Metanephrine. S-Adenosyl-L-methionine + L-Adrenaline <=> S-Adenosyl-L-homocysteine + L-Metanephrine (R02920, EC 2.1.1.6). Catalysed by catechol O-methyltransferase: COMT, 112315983.
L-Metanephrine => 3-Methoxy-4-hydroxyphenylglycolaldehyde. L-Metanephrine + H2O + Oxygen <=> 3-Methoxy-4-hydroxyphenylglycolaldehyde + Hydrogen peroxide + Methylamine (R04894, EC 1.4.3.4). Catalysed by monoamine oxidase: MAOA, MAOB.
3,4-Dihydroxyphenylethyleneglycol <=> 3,4-Dihydroxymandelaldehyde. 3,4-Dihydroxyphenylethyleneglycol + NAD+ <=> 3,4-Dihydroxymandelaldehyde + NADH + H+ (R04880, EC 1.1.1.1). Catalysed by S-(hydroxymethyl)glutathione dehydrogenase / alcohol dehydrogenase: ADH5 (112317809); alcohol dehydrogenase 1/7: 112317769, ADH7 (112317802); alcohol dehydrogenase 6: ADH6 (112317676).
3,4-Dihydroxyphenylethyleneglycol => 3-Methoxy-4-hydroxyphenylethyleneglycol. S-Adenosyl-L-methionine + 3,4-Dihydroxyphenylethyleneglycol <=> S-Adenosyl-L-homocysteine + 3-Methoxy-4-hydroxyphenylethyleneglycol (R04881, EC 2.1.1.6). Catalysed by catechol O-methyltransferase: COMT, 112315983.

## Modules complete in this genome
Thyroid hormone biosynthesis, tyrosine => triiodothyronine/thyroxine (M00043)
Catecholamine biosynthesis, tyrosine => dopamine => noradrenaline => adrenaline (M00042)
Tyrosine degradation, tyrosine => homogentisate (M00044)
